FAD biosynthesis in Actinobacillus ureae ATCC 25976

Class: Cofactor biosynthesis. Proteins placed by automatic annotation (unreviewed entries).

Sub-pathway: FAD from FMN
Step 1 of 1: FAD synthase (EC 2.7.7.2); riboflavin kinase (EC 2.7.1.26). Genes: ribF (HMPREF0027_0748, E8KFY1)
  FMN + ATP + H(+) = FAD + diphosphate [RHEA:17237]
  riboflavin + ATP = FMN + ADP + H(+) [RHEA:14357]
